Organism: Jeotgalibacillus campisalis. Proteins placed by automatic annotation (unreviewed entries).

Sub-pathway: L-cysteine from L-serine
Step 1 of 2: serine O-acetyltransferase (EC 2.3.1.30). Genes: KR50_06230 (A0A0C2W880)
  L-serine + acetyl-CoA = O-acetyl-L-serine + CoA [RHEA:24560]
Step 2 of 2: cysteine synthase (EC 2.5.1.47). Genes: KR50_30620 (A0A0C2VBR1), KR50_06050 (A0A0C2VU84), KR50_00420 (A0A0C2W9J5)
  O-acetyl-L-serine + hydrogen sulfide = L-cysteine + acetate [RHEA:14829]

Pathway: L-cysteine biosynthesis (amino-acid biosynthesis) in Jeotgalibacillus campisalis.
